Organism: Halobacteriovorax marinus SJ. Proteins placed by automatic annotation (unreviewed entries).

Sub-pathway: IMP from hypoxanthine
Step 1 of 1: hypoxanthine phosphoribosyltransferase (EC 2.4.2.8). Genes: hpt (BMS_0714, E1X5Q1)
  GMP + diphosphate = guanine + 5-phospho-alpha-D-ribose 1-diphosphate [RHEA:25424]
  IMP + diphosphate = hypoxanthine + 5-phospho-alpha-D-ribose 1-diphosphate [RHEA:17973]

Not placed at a step:
Other members. Genes: gsk (BMS_1942, E1X2J0)

Pathway: IMP biosynthesis via salvage pathway (purine metabolism) in Halobacteriovorax marinus SJ.
